EMBL GEMs Ramlibacter tataouinensis 5 10: Membrane bioenergetics
Organism: Ramlibacter tataouinensis 5 10
3 reactions and 1 gene.
The model file names no subsystems; reactions are grouped by the subsystem or pathway that their identifiers have in BiGG, VMH, KEGG or MetaCyc, so a group may be only a fragment of its pathway.

1. FMN reductase  NADPH dependent (FMNRy)
   FMN + H+ + NADPH -> NADP+ + Flavin mononucleotide reduced  (cytosol)

2. NADH dehydrogenase  Menaquinone 7  no proton (NADH4)
   H+ + NADH + Menaquinone 7 -> NAD+ + Menaquinol 7  (cytosol)
   Genes: WP_061501959.1

3. Nitrate reductase (NTR3B)
   2 H+ [cytosol] + Nitrate [cytosol] + Menaquinol 7 [cytosol] -> H2O [cytosol] + Nitrite [cytosol] + 2 H+ [extracellular space] + Menaquinone 7 [cytosol]